# Glutathione metabolism - Gordonia insulae
KEGG pathway gom00480
Organism: Gordonia insulae (Prokaryotes > Bacteria > Actinomycetota > Gordonia)
Projected from a reference pathway through KEGG orthologs, so not all of it need apply to this organism.
Class: Metabolism > Metabolism of other amino acids

Reactions
* L-Glutamate => gamma-L-Glutamyl-L-cysteine. ATP + L-Glutamate + L-Cysteine <=> ADP + Orthophosphate + gamma-L-Glutamyl-L-cysteine (R00894, EC 6.3.2.2). Catalysed by glutamate---cysteine ligase / carboxylate-amine ligase: D7316_01181, D7316_02808, D7316_04944.
* 5-Oxoproline => L-Glutamate. ATP + 5-Oxoproline + 2 H2O <=> ADP + Orthophosphate + L-Glutamate (R00251, EC 3.5.2.9). Catalysed by 5-oxoprolinase (ATP-hydrolysing) subunit A: D7316_04561.
* Glutathione => Glutathione disulfide. Hydrogen peroxide + 2 Glutathione <=> Glutathione disulfide + 2 H2O (R00274, EC 1.11.1.9). Catalysed by glutathione peroxidase: btuE (D7316_02663), gpx1 (D7316_03166).
* Glutathione => Cys-Gly + L-Glutamate. Glutathione + H2O <=> Cys-Gly + L-Glutamate (R00494, EC 3.4.19.13). Catalysed by gamma-glutamyltranspeptidase / glutathione hydrolase: ggt (D7316_01905).
* Cys-Gly => Glycine + L-Cysteine. Cys-Gly + H2O <=> L-Cysteine + Glycine (R00899, EC 3.4.11.1, 3.4.11.2). Catalysed by leucyl aminopeptidase: pepA (D7316_00216); aminopeptidase N: pepN_1 (D7316_00548).
* Glutathione + L-Amino acid => (5-L-Glutamyl)-L-amino acid + Cys-Gly. Glutathione + L-Amino acid <=> Cys-Gly + (5-L-Glutamyl)-L-amino acid (R01262, EC 2.3.2.2). Catalysed by gamma-glutamyltranspeptidase / glutathione hydrolase: ggt.
* R-S-Glutathione => R-S-Cysteinylglycine + L-Glutamate. R-S-Glutathione + H2O <=> R-S-Cysteinylglycine + L-Glutamate (R03916, EC 2.3.2.2). Catalysed by gamma-glutamyltranspeptidase / glutathione hydrolase: ggt.
* R-S-Cysteinylglycine => S-Substituted L-cysteine + Glycine. R-S-Cysteinylglycine + H2O <=> S-Substituted L-cysteine + Glycine (R04951, EC 3.4.11.1, 3.4.11.2). Catalysed by leucyl aminopeptidase: pepA; aminopeptidase N: pepN_1.
* NADP+ => NADPH. Isocitrate + NADP+ <=> 2-Oxoglutarate + CO2 + NADPH + H+ (R00267, EC 1.1.1.42). Catalysed by isocitrate dehydrogenase: icd (D7316_01097).
* NADP+ => NADPH. 6-Phospho-D-gluconate + NADP+ <=> D-Ribulose 5-phosphate + CO2 + NADPH + H+ (R01528, EC 1.1.1.44). Catalysed by 6-phosphogluconate dehydrogenase: gndA (D7316_01244), D7316_03637.
* NADP+ => NADPH. beta-D-Glucose 6-phosphate + NADP+ <=> D-Glucono-1,5-lactone 6-phosphate + NADPH + H+ (R02736, EC 1.1.1.363, 1.1.1.49). Catalysed by glucose-6-phosphate 1-dehydrogenase: zwf2 (D7316_00894), zwf (D7316_04215).
* Putrescine => Spermidine. S-Adenosylmethioninamine + Putrescine <=> 5'-Methylthioadenosine + Spermidine (R01920, EC 2.5.1.16). Catalysed by spermidine synthase: speE_2 (D7316_02771).
* Cadaverine => Aminopropylcadaverine. S-Adenosylmethioninamine + Cadaverine <=> 5'-Methylthioadenosine + Aminopropylcadaverine (R08359, EC 2.5.1.16). Catalysed by spermidine synthase: speE_2.
